Organism: Chryseobacterium arachidis. Proteins placed by automatic annotation (unreviewed entries).

Sub-pathway: (R)-pantoate from 3-methyl-2-oxobutanoate
Step 1 of 2: 3-methyl-2-oxobutanoate hydroxymethyltransferase (EC 2.1.2.11). Genes: panB (SAMN05443633_106110, A0A1M5E5D4)
  (6R)-5,10-methylene-5,6,7,8-tetrahydrofolate + 3-methyl-2-oxobutanoate + H2O = 2-dehydropantoate + (6S)-5,6,7,8-tetrahydrofolate [RHEA:11824]

Sub-pathway: beta-alanine from L-aspartate
Step 1 of 1: aspartate 1-decarboxylase (EC 4.1.1.11). Genes: panD (SAMN05443633_10357, A0A1M4Z6B0)
  L-aspartate + H(+) = beta-alanine + CO2 [RHEA:19497]

Sub-pathway: (R)-pantothenate from (R)-pantoate and beta-alanine
Step 1 of 1: pantoate--beta-alanine ligase (AMP-forming) (EC 6.3.2.1). Genes: panC (SAMN05443633_105278, A0A1M5DFN1)
  (R)-pantoate + beta-alanine + ATP = (R)-pantothenate + AMP + diphosphate + H(+) [RHEA:10912]

Pathway: (R)-pantothenate biosynthesis (cofactor biosynthesis) in Chryseobacterium arachidis.
